Oxidative phosphorylation - Fusarium musae
KEGG pathway fmu00190
Organism: Fusarium musae (Eukaryotes > Fungi > Ascomycetes > Sordariomycetes)
The steps and any description are KEGG's general ones. This genome's genes are matched to them by orthology.
Class: Metabolism > Energy metabolism

Reactions:
Succinate + Quinone => Fumarate + Hydroquinone. Quinone + Succinate <=> Hydroquinone + Fumarate (R02164, EC 1.3.5.1). Catalysed by succinate dehydrogenase (ubiquinone) flavoprotein subunit: SDH1 (J7337_003041); succinate dehydrogenase (ubiquinone) iron-sulfur subunit: SDH2 (J7337_009537); succinate dehydrogenase (ubiquinone) cytochrome b560 subunit: J7337_009338, J7337_010569; succinate dehydrogenase (ubiquinone) membrane anchor subunit: J7337_001522.
Ubiquinone + NADH + H+ => Ubiquinol + NAD+. Ubiquinone + NADH + H+ + 4 H+ <=> Ubiquinol + NAD+ + 4 H+ (R11945, EC 7.1.1.2). Catalysed by NADH dehydrogenase (ubiquinone) Fe-S protein 1: NUO78 (J7337_006939); NADH dehydrogenase (ubiquinone) Fe-S protein 2: NUO49 (J7337_001162); NADH dehydrogenase (ubiquinone) Fe-S protein 3: NUO31 (J7337_003882); NADH dehydrogenase (ubiquinone) Fe-S protein 7: J7337_003771, J7337_005845; NADH dehydrogenase (ubiquinone) Fe-S protein 8: J7337_010787; NADH dehydrogenase (ubiquinone) flavoprotein 1: NUO51 (J7337_003869); NADH dehydrogenase (ubiquinone) flavoprotein 2: NUO24 (J7337_005891).
Ubiquinone + Succinate <=> Ubiquinol + Fumarate (R13223, EC 1.3.5.1). Catalysed by succinate dehydrogenase (ubiquinone) flavoprotein subunit: SDH1; succinate dehydrogenase (ubiquinone) iron-sulfur subunit: SDH2.

Other genes on the map:
NUO21 (J7337_005308): NADH:ubiquinone oxidoreductase 21kD subunit [K03937]
J7337_010654: hypothetical protein [K03938]
J7337_002673: hypothetical protein [K03939]
J7337_008594: hypothetical protein [K03946]
J7337_010686: hypothetical protein [K03949]
J7337_002701: hypothetical protein [K03950]
J7337_004103: hypothetical protein [K03952]
NUO40 (J7337_007151): NADH-ubiquinone oxidoreductase 40 kDa subunit [K03953]
NUO12 (J7337_010789): Acyl carrier protein, mitochondrial [K03955]
J7337_009583: hypothetical protein [K03959]
J7337_011946: hypothetical protein [K03963]
J7337_004873: hypothetical protein [K03964]
J7337_007134: hypothetical protein [K03965]
J7337_002446: hypothetical protein [K03885; EC 1.6.5.9]
J7337_005305: hypothetical protein [K03885; EC 1.6.5.9]
J7337_011590: hypothetical protein [K03885; EC 1.6.5.9]
FES1_2 (J7337_004564): hsp70 nucleotide exchange factor fes1 [K00411; EC 7.1.1.8]
CYT1 (J7337_000981): cytochrome c1 [K00413]
J7337_001416: hypothetical protein [K00415]
QCR6 (J7337_004044): ubiquinol--cytochrome-c reductase subunit 6 [K00416]
J7337_005926: hypothetical protein [K00417]
QCR8 (J7337_005938): ubiquinol--cytochrome-c reductase subunit 8 [K00418]
COX10 (J7337_003244): Protoheme IX farnesyltransferase, mitochondrial [K02257; EC 2.5.1.141]
CYA4 (J7337_011783): Cytochrome c oxidase polypeptide 5, mitochondrial [K02263]
COX6 (J7337_003031): Cytochrome c oxidase subunit 6 [K02264]
COX4 (J7337_005406): Cytochrome c oxidase subunit 4 [K02265]
J7337_008830: hypothetical protein [K02266]
COX13 (J7337_006970): Cytochrome c oxidase subunit 6A, mitochondrial [K02267]
J7337_000215: hypothetical protein [K02272]
J7337_009919: hypothetical protein [K02258]
J7337_008236: hypothetical protein [K02259; EC 1.17.99.9]
J7337_000986: hypothetical protein [K02260]
CYC1 (J7337_009956): iso-1-cytochrome c [K08738]
ATP1 (J7337_000809): Alpha subunit of the F1 sector of mitochondrial F1F0 ATP synthase [K02132]
ATP2 (J7337_011780): atp2, beta subunit of the F1 sector of mitochondrial F1F0 ATP synthase [K02133; EC 7.1.2.2]
J7337_002637: hypothetical protein [K02136]
J7337_002312: hypothetical protein [K02134]
J7337_001234: hypothetical protein [K02135]
ATP5 (J7337_001244): ATP synthase F0 subcomplex subunit OSCP atp5 [K02137]
ATP3 (J7337_001165): atp3 gamma subunit of the F1 sector of mitochondrial F1F0 ATP synthase [K02127]
J7337_006716: hypothetical protein [K02128]
ATP7 (J7337_008588): ATP synthase d subunit [K02138]
J7337_005309: hypothetical protein [K02139]
J7337_001429: hypothetical protein [K02140]
J7337_001066: hypothetical protein [K02141]
J7337_003985: hypothetical protein [K02142]
J7337_004551: hypothetical protein [K02143]
VMA1 (J7337_002780): H(+)-transporting V1 sector ATPase subunit A [K02145; EC 7.1.2.2]
VMA2 (J7337_001409): Vacuolar ATP synthase subunit B [K02147]
J7337_000568: hypothetical protein [K02148]
VMA8 (J7337_011752): H(+)-transporting V1 sector ATPase subunit D [K02149]
VMA4 (J7337_008622): V-ATPase V1 sector subunit E [K02150]
VMA7 (J7337_004146): H(+)-transporting V1 sector ATPase subunit F [K02151]
J7337_005118: hypothetical protein [K02152]
J7337_000743: hypothetical protein [K02144]
VPH1 (J7337_001249): H(+)-transporting V0 sector ATPase subunit a [K02154]
VMA3 (J7337_005691): H(+)-transporting V0 sector ATPase subunit c [K02155]
VMA11 (J7337_008601): v-type proton ATPase 16 kDa proteolipid subunit 2 [K02155]
J7337_009677: hypothetical protein [K02155]
VMA16 (J7337_004222): H(+)-transporting V0 sector ATPase subunit c'' [K03661]
VMA6 (J7337_009987): H(+)-transporting V0 sector ATPase subunit d [K02146]
PMA1 (J7337_000458): plasma membrane H+-ATPase [K01535; EC 7.1.2.1]
J7337_008694: hypothetical protein [K01535; EC 7.1.2.1]
IPP1 (J7337_001042): Inorganic pyrophosphatase [K01507; EC 3.6.1.1]
J7337_006045: hypothetical protein [K01507; EC 3.6.1.1]

Modules complete in this genome:
NADH dehydrogenase (ubiquinone) Fe-S protein/flavoprotein complex, mitochondria (M00143)
Succinate dehydrogenase (ubiquinone) (M00148)
